Aminobenzoate degradation - Rhodococcus oxybenzonivorans
KEGG pathway roz00627
Organism: Rhodococcus oxybenzonivorans (Prokaryotes > Bacteria > Actinomycetota > Rhodococcus)
The steps and any description are KEGG's general ones. This genome's genes are matched to them by orthology.
Only part of this genome's gene assignments is listed here.
Class: Metabolism > Xenobiotics biodegradation and metabolism

## Reactions
- Anthranilate => Catechol. Anthranilate + Oxygen + NADH + H+ <=> Catechol + Ammonia + CO2 + NAD+ (R00823, EC 1.14.12.1). Catalysed by anthranilate 1,2-dioxygenase large subunit: CBI38_31565; anthranilate 1,2-dioxygenase small subunit: CBI38_31570.
- Anthranilate => Catechol. Anthranilate + Oxygen + NADPH + H+ <=> Catechol + Ammonia + CO2 + NADP+ (R00825, EC 1.14.12.1). Catalysed by anthranilate 1,2-dioxygenase large subunit: CBI38_31565; anthranilate 1,2-dioxygenase small subunit: CBI38_31570.
- Benzoyl phosphate => Benzoate. Benzoyl phosphate + H2O <=> Benzoate + Orthophosphate (R01421, EC 3.6.1.7). Catalysed by acylphosphatase: CBI38_18140.
- Vanillate => 3,4-Dihydroxybenzoate. Vanillate + Oxygen + NADH + H+ <=> 3,4-Dihydroxybenzoate + NAD+ + H2O + Formaldehyde (R05274, EC 1.14.13.82). Catalysed by vanillate monooxygenase: CBI38_25030; vanillate monooxygenase ferredoxin subunit: CBI38_25035.
- Crotonoyl-CoA => (S)-3-Hydroxybutanoyl-CoA. (S)-3-Hydroxybutanoyl-CoA <=> Crotonoyl-CoA + H2O (R03026, EC 4.2.1.17). Catalysed by enoyl-CoA hydratase: CBI38_01015, CBI38_02330, CBI38_18515.
- Thiobenzamide => Thiobenzamide S-oxide. Thiobenzamide + Oxygen + NADPH + H+ <=> Thiobenzamide S-oxide + NADP+ + H2O (R07836, EC 1.14.13.-). Catalysed by monooxygenase: CBI38_28385.
- Thiobenzamide S-oxide => Thiobenzamide S,S-dioxide. Thiobenzamide S-oxide + NADPH + H+ + Oxygen <=> Thiobenzamide S,S-dioxide + NADP+ + H2O (R07837, EC 1.14.13.-). Catalysed by monooxygenase: CBI38_28385.
- Benzonitrile => Benzamide. Benzonitrile + H2O <=> Benzamide (R05596, EC 4.2.1.84). Catalysed by nitrile hydratase subunit alpha: CBI38_29975; nitrile hydratase subunit beta: CBI38_29970.
- Benzamide => Benzoate. Benzamide + H2O <=> Benzoate + Ammonia (R05590, EC 3.5.1.4). Catalysed by amidase: CBI38_01965, CBI38_03595, CBI38_20620, CBI38_21585, CBI38_29985, amiE (CBI38_31915).
- o-Methoxyphenol => Catechol. o-Methoxyphenol + [Reduced NADPH---hemoprotein reductase] + Oxygen <=> Catechol + [Oxidized NADPH---hemoprotein reductase] + Formaldehyde + H2O (R12301, EC 1.14.14.-). Catalysed by aromatic O-demethylase, cytochrome P450 subunit: CBI38_27105.
